Chorismate biosynthesis in Thorsellia anophelis DSM 18579

Class: Metabolic intermediate biosynthesis. Proteins placed by automatic annotation (unreviewed entries).

Sub-pathway: chorismate from D-erythrose 4-phosphate and phosphoenolpyruvate
Step 1 of 7: 3-deoxy-7-phosphoheptulonate synthase (EC 2.5.1.54). Genes: SAMN02583745_00780 (A0A1H9ZZM0), SAMN02583745_01937 (A0A1I0DCW1)
  D-erythrose 4-phosphate + phosphoenolpyruvate + H2O = 7-phospho-2-dehydro-3-deoxy-D-arabino-heptonate + phosphate [RHEA:14717]
Step 2 of 7: 3-dehydroquinate synthase (EC 4.2.3.4). Genes: aroB (SAMN02583745_00058, A0A1H9Y662)
  7-phospho-2-dehydro-3-deoxy-D-arabino-heptonate = 3-dehydroquinate + phosphate [RHEA:21968]
Step 3 of 7: 3-dehydroquinate dehydratase (EC 4.2.1.10). Genes: aroQ (SAMN02583745_00938, A0A1I0AFU0)
  3-dehydroquinate = 3-dehydroshikimate + H2O [RHEA:21096]
Step 4 of 7: shikimate dehydrogenase (NADP(+)) (EC 1.1.1.25). Genes: aroE (SAMN02583745_00826, A0A1I0A931)
  shikimate + NADP(+) = 3-dehydroshikimate + NADPH + H(+) [RHEA:17737]
Step 5 of 7: shikimate kinase (EC 2.7.1.71). Genes: aroK (SAMN02583745_00059, A0A1H9Y522)
  shikimate + ATP = 3-phosphoshikimate + ADP + H(+) [RHEA:13121]
Step 6 of 7: 3-phosphoshikimate 1-carboxyvinyltransferase (EC 2.5.1.19). Genes: aroA (SAMN02583745_00530, A0A1H9ZCX1)
  3-phosphoshikimate + phosphoenolpyruvate = 5-O-(1-carboxyvinyl)-3-phosphoshikimate + phosphate [RHEA:21256]
Step 7 of 7: chorismate synthase (EC 4.2.3.5). Genes: aroC (SAMN02583745_02517, A0A1I0ETP6)
  5-O-(1-carboxyvinyl)-3-phosphoshikimate = chorismate + phosphate [RHEA:21020]
